Organism: Allium sativum
Source: MapMan bin assignment (PLAZA 5.0)

Genes assigned to this bin (1):
- Asa7G01536

MapMan bin: Chromatin organisation > post-translational histone modification > histone acetylation > NuA4 histone acetyltransferase complex > Piccolo module > component EAF6
Identifier: 12.3.1.1.1.2
Parent bin: Chromatin organisation > post-translational histone modification > histone acetylation > NuA4 histone acetyltransferase complex > Piccolo module
